Organism: Orlajensenia leifsoniae. Proteins placed by automatic annotation (unreviewed entries).

Sub-pathway: 3,4-dihydroxybenzoate from 3-dehydroquinate
Step 2 of 2: 3-dehydroshikimate dehydratase (EC 4.2.1.118). Genes: E4M00_15925 (A0A4Y9QTJ7)
  3-dehydroshikimate = 3,4-dihydroxybenzoate + H2O [RHEA:24848]

Pathway: 3,4-dihydroxybenzoate biosynthesis (aromatic compound metabolism) in Orlajensenia leifsoniae.
